FMN biosynthesis in Paraburkholderia franconis

Class: Cofactor biosynthesis. Proteins placed by automatic annotation (unreviewed entries).

Sub-pathway: FMN from riboflavin (ATP route)
Step 1 of 1: riboflavin kinase (EC 2.7.1.26); FAD synthase (EC 2.7.7.2). Genes: GCT13_04880 (A0A7X1N6J5)
  riboflavin + ATP = FMN + ADP + H(+) [RHEA:14357]
  FMN + ATP + H(+) = FAD + diphosphate [RHEA:17237]
